One subsystem of AGORA2 Parvibacter caecicola DSM 22242, a genome-scale metabolic model of Parvibacter caecicola DSM 22242, version 2.01: 148 reactions and 12 genes (part 2 of 2).
Reactions are grouped by the subsystem they have in other AGORA2 strains.

75. isotetradecanoyl-1-acylglycerol-3-phosphate O-acyltransferase, EC 2.3.1.51
   1-isotetradecanoyl-sn-glycerol 3-phosphate (12-methyl-tridecanoyl, iso-C14) + fa1coa,Iso-C14:0 CoA Isotetradecanoyl-CoA => CoA + H+ + 1,2-diisotetradecanoyl-sn-glycerol 3-phosphate (12-methyl-tridecanoyl, iso-C14)  (cytoplasm)
   Genes: Parvibacter_caecicola_DSM_22242__.RAST.CDS.145

76. isotetradecanoyl-phosphatidate cytidylyltransferase, EC 2.7.7.41
   CTP + H+ + 1,2-diisotetradecanoyl-sn-glycerol 3-phosphate (12-methyl-tridecanoyl, iso-C14) => CDP-1,2-diisotetradecanoylglycerol (12-methyl-tridecanoyl, iso-C14) + Diphosphate  (cytoplasm)
   Genes: Parvibacter_caecicola_DSM_22242__.RAST.CDS.872

77. isotetradecanoyl-CDPdiacylglycerolsn-glycerol-3-phosphate 3-phosphatidyltransferase, EC 2.7.8.5
   CDP-1,2-diisotetradecanoylglycerol (12-methyl-tridecanoyl, iso-C14) + Glycerol 3-phosphate => CMP + H+ + Phosphatidylglycerophosphate (12-methyltridecanoyl, iso-C14)  (cytoplasm)
   Genes: Parvibacter_caecicola_DSM_22242__.RAST.CDS.62 or Parvibacter_caecicola_DSM_22242__.RAST.CDS.95

78. isotetradecanoyl-Phosphatidylglycerophosphate phosphohydrolase, EC 3.1.3.27
   H2O + Phosphatidylglycerophosphate (12-methyltridecanoyl, iso-C14) => Phosphatidylglycerol (12-methyltridecanoyl, iso-C14) + phosphate  (cytoplasm)
   Genes: Parvibacter_caecicola_DSM_22242__.RAST.CDS.184

79. isopentadecanoyl-glycerol-3-phosphate O-acyltransferase, EC 2.3.1.15
   Glycerol 3-phosphate + H+ + fa3coa,Iso-C15:0 CoA Isopentadecanoyl-CoA => 1-isopentadecanoyl-sn-glycerol 3-phosphate (13-methyl-tetradecanoyl, iso-C15) + CoA  (cytoplasm)
   Genes: Parvibacter_caecicola_DSM_22242__.RAST.CDS.318 and Parvibacter_caecicola_DSM_22242__.RAST.CDS.141

80. isopentadecanoyl-1-acylglycerol-3-phosphate O-acyltransferase, EC 2.3.1.51
   1-isopentadecanoyl-sn-glycerol 3-phosphate (13-methyl-tetradecanoyl, iso-C15) + fa3coa,Iso-C15:0 CoA Isopentadecanoyl-CoA => CoA + H+ + 1,2-diisopentadecanoyl-sn-glycerol 3-phosphate (13-methyl-tetradecanoyl, iso-C15)  (cytoplasm)
   Genes: Parvibacter_caecicola_DSM_22242__.RAST.CDS.145

81. isopentadecanoyl-phosphatidate cytidylyltransferase, EC 2.7.7.41
   CTP + H+ + 1,2-diisopentadecanoyl-sn-glycerol 3-phosphate (13-methyl-tetradecanoyl, iso-C15) => CDP-1,2-diisopentadecanoylglycerol (13-methyl-tetradecanoyl, iso-C15) + Diphosphate  (cytoplasm)
   Genes: Parvibacter_caecicola_DSM_22242__.RAST.CDS.872

82. isopentadecanoyl-CDPdiacylglycerolsn-glycerol-3-phosphate 3-phosphatidyltransferase, EC 2.7.8.5
   CDP-1,2-diisopentadecanoylglycerol (13-methyl-tetradecanoyl, iso-C15) + Glycerol 3-phosphate => CMP + H+ + Phosphatidylglycerophosphate (13-methyltetradecanoyl, iso-C15)  (cytoplasm)
   Genes: Parvibacter_caecicola_DSM_22242__.RAST.CDS.95 or Parvibacter_caecicola_DSM_22242__.RAST.CDS.62

83. isopentadecanoyl-Phosphatidylglycerophosphate phosphohydrolase, EC 3.1.3.27
   H2O + Phosphatidylglycerophosphate (13-methyltetradecanoyl, iso-C15) => Phosphatidylglycerol (13-methyltetradecanoyl, iso-C15) + phosphate  (cytoplasm)
   Genes: Parvibacter_caecicola_DSM_22242__.RAST.CDS.184

84. isohexadecanoyl-glycerol-3-phosphate O-acyltransferase, EC 2.3.1.15
   Glycerol 3-phosphate + H+ + fa6coa,Iso-C16:0 CoA Isohexadecanoyl-CoA => 1-isohexadecanoyl-sn-glycerol 3-phosphate (14-methyl-pentadecanoyl, iso-C16) + CoA  (cytoplasm)
   Genes: Parvibacter_caecicola_DSM_22242__.RAST.CDS.318 and Parvibacter_caecicola_DSM_22242__.RAST.CDS.141

85. isohexadecanoyl-1-acylglycerol-3-phosphate O-acyltransferase, EC 2.3.1.51
   1-isohexadecanoyl-sn-glycerol 3-phosphate (14-methyl-pentadecanoyl, iso-C16) + fa6coa,Iso-C16:0 CoA Isohexadecanoyl-CoA => CoA + H+ + 1,2-diisohexadecanoyl-sn-glycerol 3-phosphate (14-methyl-pentadecanoyl, iso-C16)  (cytoplasm)
   Genes: Parvibacter_caecicola_DSM_22242__.RAST.CDS.145

86. isohexadecanoyl-phosphatidate cytidylyltransferase, EC 2.7.7.41
   CTP + H+ + 1,2-diisohexadecanoyl-sn-glycerol 3-phosphate (14-methyl-pentadecanoyl, iso-C16) => CDP-1,2-diisohexadecanoylglycerol (14-methyl-pentadecanoyl, iso-C16) + Diphosphate  (cytoplasm)
   Genes: Parvibacter_caecicola_DSM_22242__.RAST.CDS.872

87. isohexadecanoyl-CDPdiacylglycerolsn-glycerol-3-phosphate 3-phosphatidyltransferase, EC 2.7.8.5
   CDP-1,2-diisohexadecanoylglycerol (14-methyl-pentadecanoyl, iso-C16) + Glycerol 3-phosphate => CMP + H+ + Phosphatidylglycerophosphate (14-methylpentadecanoyl, iso-C16)  (cytoplasm)
   Genes: Parvibacter_caecicola_DSM_22242__.RAST.CDS.95 or Parvibacter_caecicola_DSM_22242__.RAST.CDS.62

88. isohexadecanoyl-Phosphatidylglycerophosphate phosphohydrolase, EC 3.1.3.27
   H2O + Phosphatidylglycerophosphate (14-methylpentadecanoyl, iso-C16) => Phosphatidylglycerol (14-methylpentadecanoyl, iso-C16) + phosphate  (cytoplasm)
   Genes: Parvibacter_caecicola_DSM_22242__.RAST.CDS.184

89. isoheptadecanoyl-glycerol-3-phosphate O-acyltransferase, EC 2.3.1.15
   Glycerol 3-phosphate + fa11coa, Iso-C17:0 CoA Isoheptadecanoyl-CoA => 1-isoheptadecanoyl-sn-glycerol 3-phosphate (15-methyl-hexadecanoyl, iso-C17) + CoA  (cytoplasm)
   Genes: Parvibacter_caecicola_DSM_22242__.RAST.CDS.141 and Parvibacter_caecicola_DSM_22242__.RAST.CDS.318

90. isoheptadecanoyl-1-acylglycerol-3-phosphate O-acyltransferase, EC 2.3.1.51
   1-isoheptadecanoyl-sn-glycerol 3-phosphate (15-methyl-hexadecanoyl, iso-C17) + fa11coa, Iso-C17:0 CoA Isoheptadecanoyl-CoA => CoA + 1,2-diisoheptadecanoyl-sn-glycerol 3-phosphate (15-methyl-hexadecanoyl, iso-C17)  (cytoplasm)
   Genes: Parvibacter_caecicola_DSM_22242__.RAST.CDS.145

91. isoheptadecanoyl-phosphatidate cytidylyltransferase, EC 2.7.7.41
   CTP + H+ + 1,2-diisoheptadecanoyl-sn-glycerol 3-phosphate (15-methyl-hexadecanoyl, iso-C17) => CDP-1,2-diisoheptadecanoylglycerol (15-methyl-hexadecanoyl, iso-C17) + Diphosphate  (cytoplasm)
   Genes: Parvibacter_caecicola_DSM_22242__.RAST.CDS.872

92. isoheptadecanoyl-CDPdiacylglycerolsn-glycerol-3-phosphate 3-phosphatidyltransferase, EC 2.7.8.5
   CDP-1,2-diisoheptadecanoylglycerol (15-methyl-hexadecanoyl, iso-C17) + Glycerol 3-phosphate => CMP + H+ + Phosphatidylglycerophosphate (15-methyl-hexadecanoyl, iso-C17)  (cytoplasm)
   Genes: Parvibacter_caecicola_DSM_22242__.RAST.CDS.95 or Parvibacter_caecicola_DSM_22242__.RAST.CDS.62

93. isoheptadecanoyl-Phosphatidylglycerophosphate phosphohydrolase, EC 3.1.3.27
   H2O + Phosphatidylglycerophosphate (15-methyl-hexadecanoyl, iso-C17) => Phosphatidylglycerol (15-methyl-hexadecanoyl, iso-C17) + phosphate  (cytoplasm)
   Genes: Parvibacter_caecicola_DSM_22242__.RAST.CDS.184

94. isoheptadecanoyl-CDPdiacylglycerol-serine O-phosphatidyltransferase, EC 2.7.8.8
   CDP-1,2-diisoheptadecanoylglycerol (15-methyl-hexadecanoyl, iso-C17) + L-serine => CMP + H+ + Phosphatidylserine (15-methyl-hexadecanoyl, iso-C17)  (cytoplasm)

95. isoheptadecanoyl-phosphatidylserine decarboxylase, EC 4.1.1.65
   H+ + Phosphatidylserine (15-methyl-hexadecanoyl, iso-C17) => CO2 + Phosphatidylethanolamine (15-methyl-hexadecanoyl, iso-C17)  (cytoplasm)

96. glycerol-3-phosphate cytidylyltransferase, EC 2.7.7.39
   CTP + Glycerol 3-phosphate + H+ => CDPglycerol + Diphosphate  (cytoplasm)

97. Glycerol-3-Phosphate Dehydrogenase (NAD), EC 1.1.1.94
   Glycerol 3-phosphate + NAD+ <=> Dihydroxyacetone phosphate + H+ + NADH  (cytoplasm)
   Genes: Parvibacter_caecicola_DSM_22242__.RAST.CDS.140

98. glycerol-3-phosphate dehydrogenase (NADP), EC 1.1.1.94
   Glycerol 3-phosphate + NADP+ => Dihydroxyacetone phosphate + H+ + NADPH  (cytoplasm)
   Genes: Parvibacter_caecicola_DSM_22242__.RAST.CDS.140

99. Phosphatidylserine syntase (n-C18:0), EC 2.7.8.8
   CDP-1,2-dioctadecanoylglycerol + L-serine => CMP + H+ + phosphatidylserine (dioctadecanoyl, n-C18:0)  (cytoplasm)

100. Phosphatidylserine decarboxylase (n-C18:0), EC 4.1.1.65
   H+ + phosphatidylserine (dioctadecanoyl, n-C18:0) => CO2 + phosphatidylethanolamine (dioctadecanoyl, n-C18:0)  (cytoplasm)

101. diacylglycerol kinase (n-C12:0), EC 2.7.1.107
   1,2-Diacyl-sn-glycerol (didodecanoyl, n-C12:0) + ATP => ADP + H+ + 1,2-didodecanoyl-sn-glycerol 3-phosphate  (cytoplasm)
   Genes: Parvibacter_caecicola_DSM_22242__.RAST.CDS.49

102. diacylglycerol kinase (n-C14:0), EC 2.7.1.107
   1,2-Diacyl-sn-glycerol (ditetradecanoyl, n-C14:0) + ATP => ADP + H+ + 1,2-ditetradecanoyl-sn-glycerol 3-phosphate  (cytoplasm)
   Genes: Parvibacter_caecicola_DSM_22242__.RAST.CDS.49

103. diacylglycerol kinase (n-C14:1), EC 2.7.1.107
   1,2-Diacyl-sn-glycerol (ditetradec-7-enoyl, n-C14:1) + ATP => ADP + H+ + 1,2-ditetradec-7-enoyl-sn-glycerol 3-phosphate  (cytoplasm)
   Genes: Parvibacter_caecicola_DSM_22242__.RAST.CDS.49

104. diacylglycerol kinase (n-C16:0), EC 2.7.1.107
   1,2-Diacyl-sn-glycerol (dihexadecanoyl, n-C16:0) + ATP => ADP + H+ + 1,2-dihexadecanoyl-sn-glycerol 3-phosphate  (cytoplasm)
   Genes: Parvibacter_caecicola_DSM_22242__.RAST.CDS.49

105. diacylglycerol kinase (n-C16:1), EC 2.7.1.107
   1,2-Diacyl-sn-glycerol (dihexadec-9-enoyl, n-C16:1) + ATP => ADP + H+ + 1,2-dihexadec-9-enoyl-sn-glycerol 3-phosphate  (cytoplasm)
   Genes: Parvibacter_caecicola_DSM_22242__.RAST.CDS.49

106. diacylglycerol kinase (n-C18:0), EC 2.7.1.107
   1,2-Diacyl-sn-glycerol (dioctadecanoyl, n-C18:0) + ATP => ADP + H+ + 1,2-dioctadecanoyl-sn-glycerol 3-phosphate  (cytoplasm)
   Genes: Parvibacter_caecicola_DSM_22242__.RAST.CDS.49

107. diacylglycerol kinase (n-C18:1), EC 2.7.1.107
   1,2-Diacyl-sn-glycerol (dioctadec-11-enoyl, n-C18:1) + ATP => ADP + H+ + 1,2-dioctadec-11-enoyl-sn-glycerol 3-phosphate  (cytoplasm)
   Genes: Parvibacter_caecicola_DSM_22242__.RAST.CDS.49

108. anteisoheptadecanoyl-Diacylglycerol kinase, EC 2.7.1.107
   1,2-Dianteisoheptadecanoyl-sn-glycerol + ATP => ADP + H+ + 1,2-dianteisoheptadecanoyl-sn-glycerol 3-phosphate (14-methyl-hexadecanoyl, anteiso-C17)  (cytoplasm)
   Genes: Parvibacter_caecicola_DSM_22242__.RAST.CDS.49

109. anteisopentadecanoyl-Diacylglycerol kinase, EC 2.7.1.107
   1,2-Dianteisopentadecanoyl-sn-glycerol + ATP => ADP + H+ + 1,2-dianteisopentadecanoyl-sn-glycerol 3-phosphate (12-methyl-tetradecanoyl, anteiso-C15)  (cytoplasm)
   Genes: Parvibacter_caecicola_DSM_22242__.RAST.CDS.49

110. isoheptadecanoyl-Diacylglycerol kinase, EC 2.7.1.107
   1,2-Diisoheptadecanoyl-sn-glycerol + ATP => ADP + H+ + 1,2-diisoheptadecanoyl-sn-glycerol 3-phosphate (15-methyl-hexadecanoyl, iso-C17)  (cytoplasm)
   Genes: Parvibacter_caecicola_DSM_22242__.RAST.CDS.49

111. isohexadecanoyl-Diacylglycerol kinase, EC 2.7.1.107
   1,2-Diisohexadecanoyl-sn-glycerol + ATP => ADP + H+ + 1,2-diisohexadecanoyl-sn-glycerol 3-phosphate (14-methyl-pentadecanoyl, iso-C16)  (cytoplasm)
   Genes: Parvibacter_caecicola_DSM_22242__.RAST.CDS.49

112. isopentadecanoyl-Diacylglycerol kinase, EC 2.7.1.107
   1,2-Diisopentadecanoyl-sn-glycerol + ATP => ADP + H+ + 1,2-diisopentadecanoyl-sn-glycerol 3-phosphate (13-methyl-tetradecanoyl, iso-C15)  (cytoplasm)
   Genes: Parvibacter_caecicola_DSM_22242__.RAST.CDS.49

113. isotetradecanoyl-Diacylglycerol kinase, EC 2.7.1.107
   1,2-Diisotetradecanoyl-sn-glycerol + ATP => ADP + H+ + 1,2-diisotetradecanoyl-sn-glycerol 3-phosphate (12-methyl-tridecanoyl, iso-C14)  (cytoplasm)
   Genes: Parvibacter_caecicola_DSM_22242__.RAST.CDS.49

114. Lysophospholipase L1 (2-acylglycerophosphoethanolamine, n-C12:0), EC 3.1.1.5
   1-Acyl-sn-glycero-3-phosphoethanolamine (n-C12:0) + H2O => laurate + sn-Glycero-3-phosphoethanolamine + H+  (cytoplasm)
   Genes: Parvibacter_caecicola_DSM_22242__.RAST.CDS.1531

115. Lysophospholipase L1 (2-acylglycerophosphoethanolamine, n-C14:0), EC 3.1.1.5
   1-Acyl-sn-glycero-3-phosphoethanolamine (n-C14:0) + H2O => sn-Glycero-3-phosphoethanolamine + H+ + tetradecanoate (n-C14:0)  (cytoplasm)
   Genes: Parvibacter_caecicola_DSM_22242__.RAST.CDS.1531

116. Lysophospholipase L1 (2-acylglycerophosphoethanolamine, n-C14:1), EC 3.1.1.5
   1-Acyl-sn-glycero-3-phosphoethanolamine (n-C14:1) + H2O => sn-Glycero-3-phosphoethanolamine + H+ + tetradecenoate (n-C14:1)  (cytoplasm)
   Genes: Parvibacter_caecicola_DSM_22242__.RAST.CDS.1531

117. Lysophospholipase L1 (2-acylglycerophosphoethanolamine, n-C16:0), EC 3.1.1.5
   1-Acyl-sn-glycero-3-phosphoethanolamine (n-C16:0) + H2O => sn-Glycero-3-phosphoethanolamine + H+ + Hexadecanoate (n-C16:0)  (cytoplasm)
   Genes: Parvibacter_caecicola_DSM_22242__.RAST.CDS.1531

118. Lysophospholipase L1 (2-acylglycerophosphoethanolamine, n-C16:1), EC 3.1.1.5
   1-Acyl-sn-glycero-3-phosphoethanolamine (n-C16:1) + H2O => sn-Glycero-3-phosphoethanolamine + H+ + Hexadecenoate (n-C16:1)  (cytoplasm)
   Genes: Parvibacter_caecicola_DSM_22242__.RAST.CDS.1531

119. Lysophospholipase L1 (2-acylglycerophosphoethanolamine, n-C18:0), EC 3.1.1.5
   1-Acyl-sn-glycero-3-phosphoethanolamine (n-C18:0) + H2O => sn-Glycero-3-phosphoethanolamine + H+ + octadecanoate (n-C18:0)  (cytoplasm)
   Genes: Parvibacter_caecicola_DSM_22242__.RAST.CDS.1531

120. Lysophospholipase L1 (2-acylglycerophosphoethanolamine, n-C18:1), EC 3.1.1.5
   1-Acyl-sn-glycero-3-phosphoethanolamine (n-C18:1) + H2O => sn-Glycero-3-phosphoethanolamine + H+ + octadecenoate (n-C18:1)  (cytoplasm)
   Genes: Parvibacter_caecicola_DSM_22242__.RAST.CDS.1531

121. Lysophospholipase L1 (2-acylglycerophosphoglycerol, n-C12:0), EC 3.1.1.5
   1-Acyl-sn-glycero-3-phosphoglycerol (n-C12:0) + H2O => laurate + Glycerophosphoglycerol + H+  (cytoplasm)
   Genes: Parvibacter_caecicola_DSM_22242__.RAST.CDS.1531

122. Lysophospholipase L1 (2-acylglycerophosphoglycerol, n-C14:0), EC 3.1.1.5
   1-Acyl-sn-glycero-3-phosphoglycerol (n-C14:0) + H2O => Glycerophosphoglycerol + H+ + tetradecanoate (n-C14:0)  (cytoplasm)
   Genes: Parvibacter_caecicola_DSM_22242__.RAST.CDS.1531

123. Lysophospholipase L1 (2-acylglycerophosphoglycerol, n-C14:1), EC 3.1.1.5
   1-Acyl-sn-glycero-3-phosphoglycerol (n-C14:1) + H2O => Glycerophosphoglycerol + H+ + tetradecenoate (n-C14:1)  (cytoplasm)
   Genes: Parvibacter_caecicola_DSM_22242__.RAST.CDS.1531

124. Lysophospholipase L1 (2-acylglycerophosphoglycerol, n-C16:0), EC 3.1.1.5
   1-Acyl-sn-glycero-3-phosphoglycerol (n-C16:0) + H2O => Glycerophosphoglycerol + H+ + Hexadecanoate (n-C16:0)  (cytoplasm)
   Genes: Parvibacter_caecicola_DSM_22242__.RAST.CDS.1531

125. Lysophospholipase L1 (2-acylglycerophosphoglycerol, n-C16:1), EC 3.1.1.5
   1-Acyl-sn-glycero-3-phosphoglycerol (n-C16:1) + H2O => Glycerophosphoglycerol + H+ + Hexadecenoate (n-C16:1)  (cytoplasm)
   Genes: Parvibacter_caecicola_DSM_22242__.RAST.CDS.1531

126. Lysophospholipase L1 (2-acylglycerophosphoglycerol, n-C18:0), EC 3.1.1.5
   1-Acyl-sn-glycero-3-phosphoglycerol (n-C18:0) + H2O => Glycerophosphoglycerol + H+ + octadecanoate (n-C18:0)  (cytoplasm)
   Genes: Parvibacter_caecicola_DSM_22242__.RAST.CDS.1531

127. Lysophospholipase L1 (2-acylglycerophosphoglycerol, n-C18:1), EC 3.1.1.5
   1-Acyl-sn-glycero-3-phosphoglycerol (n-C18:1) + H2O => Glycerophosphoglycerol + H+ + octadecenoate (n-C18:1)  (cytoplasm)
   Genes: Parvibacter_caecicola_DSM_22242__.RAST.CDS.1531

128. Lysophospholipase L2 (2-acylglycerophosphotidate, n-C12:0), EC 3.1.1.5
   2-dodecanoyl-sn-glycerol 3-phosphate + H2O => laurate + Glycerol 3-phosphate + 2 H+  (cytoplasm)
   Genes: Parvibacter_caecicola_DSM_22242__.RAST.CDS.1531

129. Lysophospholipase L2 (2-acylglycerophosphotidate, n-C14:0), EC 3.1.1.5
   2-tetradecanoyl-sn-glycerol 3-phosphate + H2O => Glycerol 3-phosphate + 2 H+ + tetradecanoate (n-C14:0)  (cytoplasm)
   Genes: Parvibacter_caecicola_DSM_22242__.RAST.CDS.1531

130. Lysophospholipase L2 (2-acylglycerophosphotidate, n-C14:1), EC 3.1.1.5
   2-tetradec-7-enoyl-sn-glycerol 3-phosphate + H2O => Glycerol 3-phosphate + 2 H+ + tetradecenoate (n-C14:1)  (cytoplasm)
   Genes: Parvibacter_caecicola_DSM_22242__.RAST.CDS.1531

131. Lysophospholipase L2 (2-acylglycerophosphotidate, n-C16:0), EC 3.1.1.5
   2-hexadecanoyl-sn-glycerol 3-phosphate + H2O => Glycerol 3-phosphate + 2 H+ + Hexadecanoate (n-C16:0)  (cytoplasm)
   Genes: Parvibacter_caecicola_DSM_22242__.RAST.CDS.1531

132. Lysophospholipase L2 (2-acylglycerophosphotidate, n-C16:1), EC 3.1.1.5
   2-hexadec-9-enoyl-sn-glycerol 3-phosphate + H2O => Glycerol 3-phosphate + 2 H+ + Hexadecenoate (n-C16:1)  (cytoplasm)
   Genes: Parvibacter_caecicola_DSM_22242__.RAST.CDS.1531

133. Lysophospholipase L2 (2-acylglycerophosphotidate, n-C18:0), EC 3.1.1.5
   2-octadecanoyl-sn-glycerol 3-phosphate + H2O => Glycerol 3-phosphate + 2 H+ + octadecanoate (n-C18:0)  (cytoplasm)
   Genes: Parvibacter_caecicola_DSM_22242__.RAST.CDS.1531

134. Lysophospholipase L2 (2-acylglycerophosphotidate, n-C18:1), EC 3.1.1.5
   2-octadec-11-enoyl-sn-glycerol 3-phosphate + H2O => Glycerol 3-phosphate + 2 H+ + octadecenoate (n-C18:1)  (cytoplasm)
   Genes: Parvibacter_caecicola_DSM_22242__.RAST.CDS.1531

135. Lysophospholipase L2 (2-acylglycerophosphoethanolamine, n-C12:0), EC 3.1.1.5
   2-Acyl-sn-glycero-3-phosphoethanolamine (n-C12:0) + H2O => laurate + sn-Glycero-3-phosphoethanolamine + H+  (cytoplasm)
   Genes: Parvibacter_caecicola_DSM_22242__.RAST.CDS.1531

136. Lysophospholipase L2 (2-acylglycerophosphoethanolamine, n-C14:0), EC 3.1.1.5
   2-Acyl-sn-glycero-3-phosphoethanolamine (n-C14:0) + H2O => sn-Glycero-3-phosphoethanolamine + H+ + tetradecanoate (n-C14:0)  (cytoplasm)
   Genes: Parvibacter_caecicola_DSM_22242__.RAST.CDS.1531

137. Lysophospholipase L2 (2-acylglycerophosphoethanolamine, n-C14:1), EC 3.1.1.5
   2-Acyl-sn-glycero-3-phosphoethanolamine (n-C14:1) + H2O => sn-Glycero-3-phosphoethanolamine + H+ + tetradecenoate (n-C14:1)  (cytoplasm)
   Genes: Parvibacter_caecicola_DSM_22242__.RAST.CDS.1531

138. Lysophospholipase L2 (2-acylglycerophosphoethanolamine, n-C16:0), EC 3.1.1.5
   2-Acyl-sn-glycero-3-phosphoethanolamine (n-C16:0) + H2O => sn-Glycero-3-phosphoethanolamine + H+ + Hexadecanoate (n-C16:0)  (cytoplasm)
   Genes: Parvibacter_caecicola_DSM_22242__.RAST.CDS.1531

139. Lysophospholipase L2 (2-acylglycerophosphoethanolamine, n-C16:1), EC 3.1.1.5
   2-Acyl-sn-glycero-3-phosphoethanolamine (n-C16:1) + H2O => sn-Glycero-3-phosphoethanolamine + H+ + Hexadecenoate (n-C16:1)  (cytoplasm)
   Genes: Parvibacter_caecicola_DSM_22242__.RAST.CDS.1531

140. Lysophospholipase L2 (2-acylglycerophosphoethanolamine, n-C18:0), EC 3.1.1.5
   2-Acyl-sn-glycero-3-phosphoethanolamine (n-C18:0) + H2O => sn-Glycero-3-phosphoethanolamine + H+ + octadecanoate (n-C18:0)  (cytoplasm)
   Genes: Parvibacter_caecicola_DSM_22242__.RAST.CDS.1531

141. Lysophospholipase L2 (2-acylglycerophosphoethanolamine, n-C18:1), EC 3.1.1.5
   2-Acyl-sn-glycero-3-phosphoethanolamine (n-C18:1) + H2O => sn-Glycero-3-phosphoethanolamine + H+ + octadecenoate (n-C18:1)  (cytoplasm)
   Genes: Parvibacter_caecicola_DSM_22242__.RAST.CDS.1531

142. Lysophospholipase L2 (2-acylglycerophosphoglycerol, n-C12:0), EC 3.1.1.5
   2-Acyl-sn-glycero-3-phosphoglycerol (n-C12:0) + H2O => laurate + Glycerophosphoglycerol + H+  (cytoplasm)
   Genes: Parvibacter_caecicola_DSM_22242__.RAST.CDS.1531

143. Lysophospholipase L2 (2-acylglycerophosphoglycerol, n-C14:0), EC 3.1.1.5
   2-Acyl-sn-glycero-3-phosphoglycerol (n-C14:0) + H2O => Glycerophosphoglycerol + H+ + tetradecanoate (n-C14:0)  (cytoplasm)
   Genes: Parvibacter_caecicola_DSM_22242__.RAST.CDS.1531

144. Lysophospholipase L2 (2-acylglycerophosphoglycerol, n-C14:1), EC 3.1.1.5
   2-Acyl-sn-glycero-3-phosphoglycerol (n-C14:1) + H2O => Glycerophosphoglycerol + H+ + tetradecenoate (n-C14:1)  (cytoplasm)
   Genes: Parvibacter_caecicola_DSM_22242__.RAST.CDS.1531

145. Lysophospholipase L2 (2-acylglycerophosphoglycerol, n-C16:0), EC 3.1.1.5
   2-Acyl-sn-glycero-3-phosphoglycerol (n-C16:0) + H2O => Glycerophosphoglycerol + H+ + Hexadecanoate (n-C16:0)  (cytoplasm)
   Genes: Parvibacter_caecicola_DSM_22242__.RAST.CDS.1531

146. Lysophospholipase L2 (2-acylglycerophosphoglycerol, n-C16:1), EC 3.1.1.5
   2-Acyl-sn-glycero-3-phosphoglycerol (n-C16:1) + H2O => Glycerophosphoglycerol + H+ + Hexadecenoate (n-C16:1)  (cytoplasm)
   Genes: Parvibacter_caecicola_DSM_22242__.RAST.CDS.1531

147. Lysophospholipase L2 (2-acylglycerophosphoglycerol, n-C18:0), EC 3.1.1.5
   2-Acyl-sn-glycero-3-phosphoglycerol (n-C18:0) + H2O => Glycerophosphoglycerol + H+ + octadecanoate (n-C18:0)  (cytoplasm)
   Genes: Parvibacter_caecicola_DSM_22242__.RAST.CDS.1531

148. Lysophospholipase L2 (2-acylglycerophosphoglycerol, n-C18:1), EC 3.1.1.5
   2-Acyl-sn-glycero-3-phosphoglycerol (n-C18:1) + H2O => Glycerophosphoglycerol + H+ + octadecenoate (n-C18:1)  (cytoplasm)
   Genes: Parvibacter_caecicola_DSM_22242__.RAST.CDS.1531

Subsystem: Glycerophospholipid metabolism